Organism: Gillisia limnaea DSM 15749. Proteins placed by automatic annotation (unreviewed entries).

Sub-pathway: 7,8-diaminononanoate from 8-amino-7-oxononanoate (SAM route)
Step 1 of 1: adenosylmethionine--8-amino-7-oxononanoate transaminase (EC 2.6.1.62). Genes: bioA (Gilli_2999, H2BSM3)
  (8S)-8-amino-7-oxononanoate + S-adenosyl-L-methionine = S-adenosyl-4-methylsulfanyl-2-oxobutanoate + (7R,8S)-7,8-diammoniononanoate [RHEA:16861]

Sub-pathway: biotin from 7,8-diaminononanoate
Step 1 of 2: dethiobiotin synthase (EC 6.3.3.3). Genes: bioD (Gilli_3000, H2BSM4)
  (7R,8S)-7,8-diammoniononanoate + CO2 + ATP = (4R,5S)-dethiobiotin + ADP + phosphate + 3 H(+) [RHEA:15805]
Step 2 of 2: biotin synthase (EC 2.8.1.6). Genes: bioB (Gilli_1850, H2BS05)
  (4R,5S)-dethiobiotin + (sulfur carrier)-SH + 2 reduced [2Fe-2S]-[ferredoxin] + 2 S-adenosyl-L-methionine = (sulfur carrier)-H + biotin + 2 5'-deoxyadenosine + 2 L-methionine + 2 oxidized [2Fe-2S]-[ferredoxin] [RHEA:22060]

Pathway: biotin biosynthesis (cofactor biosynthesis) in Gillisia limnaea DSM 15749.
